L-phenylalanine biosynthesis in Alteromonas hispanica

Class: Amino-acid biosynthesis. Proteins placed by automatic annotation (unreviewed entries).

Sub-pathway: phenylpyruvate from prephenate
Step 1 of 1: prephenate dehydratase (EC 4.2.1.51); chorismate mutase (EC 5.4.99.5). Genes: pheA (GTW09_04930, A0A6L9MRV9)
  prephenate + H(+) = 3-phenylpyruvate + CO2 + H2O [RHEA:21648]
  chorismate = prephenate [RHEA:13897]
